beta-Lactam resistance - Allosphingosinicella flava
KEGG pathway sflv01501
Organism: Allosphingosinicella flava (Prokaryotes > Bacteria > Alphaproteobacteria > Allosphingosinicella)
The steps and any description are KEGG's general ones. This genome's genes are matched to them by orthology.
Class: Human Diseases > Drug resistance: antimicrobial

## Interactions and regulation (reference wiring, genes placed by orthology)
* Key: -> activation, -| inhibition, => induced expression, =| repressed expression, --- binding, -+- dissociation, ..> indirect effect, -/- lost interaction, ... state change.
* UDPMurNAc(oyl-L-Ala-D-gamma-Glu-L-Lys-D-Ala-D-Ala) -| IC614_08960 [ampR]
* IC614_08960 [ampR] =| IC614_05170 [ampC]
* IC614_05170 [ampC] -| beta-Lactam antibiotics
* beta-Lactam antibiotics -| IC614_09460 [mrcA]/IC614_12045 [mrcA]; mrdA; IC614_06700 [ftsI]; the complex of IC614_00365 [acrB] + IC614_00360 [acrA] + IC614_01805 [tolC]
* beta-Lactam antibiotics -> IC614_02360 [ampG]; IC614_00855 [oppA] (indirect effect)
* beta-Lactam antibiotics -> IC614_00825 [blaR1]/IC614_07450 [blaR1]
* IC614_00825 [blaR1]/IC614_07450 [blaR1] -| IC614_00820 [blaI]/IC614_07445 [blaI]
* IC614_00820 [blaI]/IC614_07445 [blaI] =| bla
* IC614_00855 [oppA] -> nagZ (indirect effect)
* nagZ -| IC614_00820 [blaI]/IC614_07445 [blaI] (indirect effect)
* IC614_02360 [ampG] -> nagZ (indirect effect)
* nagZ -| IC614_08960 [ampR] (indirect effect)
* bla -| beta-Lactam antibiotics

## Genes
* IC614_02360: MFS transporter [K08218]
* nagZ (IC614_06605): beta-N-acetylhexosaminidase [K01207; EC 3.2.1.52]
* IC614_08960: LysR family transcriptional regulator [K17850]
* IC614_05170: beta-lactamase family protein [K01467; EC 3.5.2.6]
* IC614_00855: ABC transporter substrate-binding protein [K15580]
* IC614_00825: hypothetical protein [K02172]
* IC614_07450: M56 family metallopeptidase [K02172]
* IC614_00820: BlaI/MecI/CopY family transcriptional regulator [K02171]
* IC614_07445: BlaI/MecI/CopY family transcriptional regulator [K02171]
* bla (IC614_01440): class A beta-lactamase [K17836; EC 3.5.2.6]
* bla (IC614_08965): class A beta-lactamase [K17836; EC 3.5.2.6]
* IC614_00360: efflux RND transporter periplasmic adaptor subunit [K03585]
* IC614_00365: efflux RND transporter permease subunit [K18138]
* IC614_01805: TolC family outer membrane protein [K12340]
* IC614_09460: PBP1A family penicillin-binding protein [K05366; EC 2.4.99.28, 3.4.16.4]
* IC614_12045: PBP1A family penicillin-binding protein [K05366; EC 2.4.99.28, 3.4.16.4]
* mrdA (IC614_02170): penicillin-binding protein 2 [K05515; EC 3.4.16.4]
* IC614_06700: penicillin-binding protein 2 [K03587; EC 3.4.16.4]

## Modules complete in this genome
* beta-Lactam resistance, Bla system (M00627)
